One subsystem of EMBL GEMs Catenuloplanes japonicus NRRL B 16061, a genome-scale metabolic model of Catenuloplanes japonicus NRRL B 16061: 122 reactions and 127 genes.
The model file names no subsystems; reactions are grouped by the subsystem or pathway that their identifiers have in BiGG, VMH, KEGG or MetaCyc, so a group may be only a fragment of its pathway.

reaction | equation | compartment | EC | gene rule | PMID
4-amino-2-methyl-5-phosphomethylpyrimidine synthetase | 5-amino-1-(5-phospho-D-ribosyl)imidazole + H2O → 4-Amino-2-methyl-5-phosphomethylpyrimidine + 2 Formate + 4 H+ | cytosol | - | WP_033342836.1 | -
Phosphomethylpyrimidine kinase | 4-Amino-2-methyl-5-phosphomethylpyrimidine + ATP → 2-Methyl-4-amino-5-hydroxymethylpyrimidine diphosphate + ADP | cytosol | 2.7.4.7 | WP_033342930.1 | -
2-Methyl-4-amino-5-hydroxymethylpyrimidine diphosphatase | 2-Methyl-4-amino-5-hydroxymethylpyrimidine diphosphate + H2O → 4-Amino-2-methyl-5-phosphomethylpyrimidine + H+ + Phosphate | cytosol | - | WP_051799837.1 | -
Thiamine-phosphate diphosphorylase | 2-Methyl-4-amino-5-hydroxymethylpyrimidine diphosphate + 4-Methyl-5-(2-phosphoethyl)-thiazole + H+ → Diphosphate + Thiamin monophosphate | cytosol | 2.5.1.3 | WP_033342930.1 or WP_085066834.1 | -
Thiamine-phosphate kinase | ATP + Thiamin monophosphate → ADP + Thiamine diphosphate | cytosol | 2.7.4.16 | WP_033343972.1 | -
Acidphosphatase | 2 H2O + Thiamine diphosphate → H+ + 2 Phosphate + Thiamin | cytosol | 3.1.3.2 | WP_033345941.1 | -
4-amino-2-methyl-5-phosphomethylpyrimidine synthetase | 5-amino-1-(5-phospho-D-ribosyl)imidazole + H2O + NAD+ → 4-Amino-2-methyl-5-phosphomethylpyrimidine + 2 Formate + 3 H+ + NADH | cytosol | - | WP_033342836.1 | -
Aspartate 1-decarboxylase | L-Aspartate + H+ → Beta-Alanine + CO2 | cytosol | 4.1.1.15 | WP_033338810.1 | -
Pantothenate synthase | Beta-Alanine + ATP + (R)-Pantoate → AMP + H+ + (R)-Pantothenate + Diphosphate | cytosol | 6.3.2.1 | WP_033343558.1 | -
Pantothenate kinase | ATP + (R)-Pantothenate → D-4'-Phosphopantothenate + ADP + H+ | cytosol | 2.7.1.33 | WP_033343562.1 | -
Phosphopantothenate-cysteine ligase | D-4'-Phosphopantothenate + CTP + L-Cysteine → N-((R)-4-Phosphopantothenoyl)-L-cysteine + CMP + H+ + Diphosphate | cytosol | 6.3.2.5 | WP_033341756.1 or WP_033342251.1 or WP_051799649.1 | -
Phosphopantothenoylcysteine decarboxylase | N-((R)-4-Phosphopantothenoyl)-L-cysteine + H+ → CO2 + Pantetheine 4'-phosphate | cytosol | 4.1.1.36 | WP_033341756.1 or WP_033342251.1 or WP_051799649.1 | -
Pantetheine-phosphate adenylyltransferase | ATP + H+ + Pantetheine 4'-phosphate → Dephospho-CoA + Diphosphate | cytosol | 2.7.7.3 | WP_033343891.1 | -
Dephospho-CoA kinase | ATP + Dephospho-CoA → ADP + CoA + H+ | cytosol | 2.7.1.24 | WP_085066481.1 | -
L-aspartate oxidase | L-Aspartate + Fumarate → H+ + Iminoaspartate + Succinate | cytosol | 1.5.99 | WP_033343560.1 | -
Quinolinate synthase | Dihydroxyacetone phosphate + Iminoaspartate → 2 H2O + Phosphate + Quinolinate | cytosol | 2.5.1.72 | WP_033341197.1 | -
Nicotinate-nucleotide diphosphorylase (carboxylating) | 2 H+ + 5-Phospho-alpha-D-ribose 1-diphosphate + Quinolinate → CO2 + Nicotinate D-ribonucleotide + Diphosphate | cytosol | 2.4.2.19 | WP_033343561.1 | -
Biotin synthase (ala-L producing) | L-Cysteine + Dethiobiotin → L-Alanine + Biotin + 2 H+ | cytosol | - | WP_033344848.1 | -
Alanine transaminase | L-Alanine + Pyridoxal 5'-phosphate → Pyridoxamine 5'-phosphate + Pyruvate | cytosol | - | WP_033339141.1 | -
Hypothetical enyme | H2O + Pyridoxamine 5'-phosphate → Phosphate + Pyridoxamine | cytosol | 3.1.3.74 | WP_051797991.1 | -
Pyridoxamine kinase | ATP + Pyridoxamine → ADP + H+ + Pyridoxamine 5'-phosphate | cytosol | 2.7.1.35 | WP_033343182.1 | -
Pyridoxamine 5'-phosphate oxidase | H2O + O2 + Pyridoxamine 5'-phosphate → Hydrogen peroxide + Ammonium + Pyridoxal 5'-phosphate | cytosol | 1.4.3.5 | WP_033339393.1 or WP_033341540.1 | -
D-alanine transaminase | D-Alanine + Pyridoxal 5'-phosphate → Pyridoxamine 5'-phosphate + Pyruvate | cytosol | - | WP_033339141.1 | -
1-deoxy-D-xylulose 5-phosphate synthase | Glyceraldehyde 3-phosphate + H+ + Pyruvate → CO2 + 1-deoxy-D-xylulose 5-phosphate | cytosol | 2.2.1.7 | WP_033344798.1 | -
1-deoxy-D-xylulose reductoisomerase | 1-deoxy-D-xylulose 5-phosphate + H+ + NADPH → 2-C-methyl-D-erythritol 4-phosphate + NADP+ | cytosol | 1.1.1.267 | WP_033343842.1 | -
2-C-methyl-D-erythritol 4-phosphate cytidylyltransferase | 2-C-methyl-D-erythritol 4-phosphate + CTP + H+ → 4-(cytidine 5'-diphospho)-2-C-methyl-D-erythritol + Diphosphate | cytosol | 2.7.7.60 | WP_033342402.1 | -
4-(cytidine 5'-diphospho)-2-C-methyl-D-erythritol kinase | 4-(cytidine 5'-diphospho)-2-C-methyl-D-erythritol + ATP → 2-phospho-4-(cytidine 5'-diphospho)-2-C-methyl-D-erythritol + ADP + H+ | cytosol | 2.7.1.148 | WP_033343705.1 | -
2-C-methyl-D-erythritol 2,4-cyclodiphosphate synthase | 2-phospho-4-(cytidine 5'-diphospho)-2-C-methyl-D-erythritol → 2-C-methyl-D-erythritol 2,4-cyclodiphosphate + CMP | cytosol | 4.6.1.12 | WP_051799001.1 | -
2C-methyl-D-erythritol 2,4 cyclodiphosphate dehydratase | 2-C-methyl-D-erythritol 2,4-cyclodiphosphate + NADH → 1-hydroxy-2-methyl-2-(E)-butenyl 4-diphosphate + H2O + NAD+ | cytosol | - | WP_033343841.1 | -
1-hydroxy-2-methyl-2-(E)-butenyl 4-diphosphate reductase (dmpp) | H+ + 1-hydroxy-2-methyl-2-(E)-butenyl 4-diphosphate + NADH → Dimethylallyl diphosphate + H2O + NAD+ | cytosol | 1.17.1.2 | WP_033340313.1 or WP_033340782.1 | -
Dimethylallyltranstransferase | Dimethylallyl diphosphate + Isopentenyl diphosphate → Geranyl diphosphate + Diphosphate | cytosol | 2.5.1.1 | WP_033337368.1 or WP_033346386.1 or WP_051797479.1 or WP_085066909.1 | -
Geranyltranstransferase | Geranyl diphosphate + Isopentenyl diphosphate → Farnesyl diphosphate + Diphosphate | cytosol | 2.5.1.10 | WP_033340771.1 or WP_033343498.1 or WP_033346386.1 or WP_051797479.1 or WP_085066909.1 | -
Octaprenyl pyrophosphate synthase | Farnesyl diphosphate + 5 Isopentenyl diphosphate → All-trans-Octaprenyl diphosphate + 5 Diphosphate | cytosol | 2.5.1.90 | WP_051797479.1 | -
1,4-dihydroxy-2-naphthoate octaprenyltransferase | 1,4-Dihydroxy-2-naphthoate + H+ + All-trans-Octaprenyl diphosphate → 2-Demethylmenaquinol 8 + CO2 + Diphosphate | cytosol | 2.5.1.74 | WP_033339275.1 and WP_033339276.1 | -
S-adenosylmethione:2-demthylmenaquinole methyltransferase (menaquinone 8) | 2-Demethylmenaquinol 8 + S-Adenosyl-L-methionine → S-Adenosyl-L-homocysteine + H+ + Menaquinol 8 | cytosol | 2.1.1.163 | WP_033339140.1 or WP_051798497.1 | -
Isopentenyl-diphosphate D-isomerase | Isopentenyl diphosphate ⇌ Dimethylallyl diphosphate | cytosol | 5.3.3.2 | WP_033343501.1 | -
1-hydroxy-2-methyl-2-(E)-butenyl 4-diphosphate reductase (ipdp) | H+ + 1-hydroxy-2-methyl-2-(E)-butenyl 4-diphosphate + NADH → H2O + Isopentenyl diphosphate + NAD+ | cytosol | 1.17.1.2 | WP_033340313.1 or WP_033340782.1 | -
Thiazole phosphate synthesis | ATP + L-Cysteine + 1-deoxy-D-xylulose 5-phosphate + L-Tyrosine → 4-Methyl-5-(2-phosphoethyl)-thiazole + L-Alanine + AMP + CO2 + H+ + H2O + Diphosphate + 4-Hydroxy-benzyl alcohol | cytosol | - | WP_033342838.1 or WP_033342931.1 or WP_051799205.1 | -
Pyridoxal 5-phosphate phosphatase | H2O + Pyridoxal 5'-phosphate → Phosphate + Pyridoxal | cytosol | 3.1.3.74 | WP_033343182.1 or WP_033345347.1 or WP_051797991.1 or WP_051799837.1 | -
Pyridoxal kinase | ATP + Pyridoxal → ADP + H+ + Pyridoxal 5'-phosphate | cytosol | 2.7.1.35 | WP_033343182.1 | -
Biotin synthase | Dethiobiotin + 2 Sulfur ⇌ Biotin + Hydrogen sulfide | cytosol | 2.8.1.6 | WP_033344848.1 | -
Cobinamide adenyltransferase | ATP + Cobinamide + H+ ⇌ Adenosyl cobinamide + Inorganic triphosphate | cytosol | 2.5.1.17 | WP_033337579.1 | -
Cob(I)alamin adenosyltransferase | ATP + Cob(I)alamin + H+ ⇌ Adenosylcobalamin + Inorganic triphosphate | cytosol | 2.5.1.17 | WP_033337579.1 | -
Cobinamide adenyltransferase | ATP + Cobinamide + H2O → Adenosyl cobinamide + Phosphate + Diphosphate | cytosol | - | - | -
Cob(I)alamin adenosyltransferase | ATP + Cob(I)alamin + H2O → Adenosylcobalamin + Phosphate + Diphosphate | cytosol | 2.5.1.17 | - | -
Chorismate pyruvate lyase | Chorismate → 4-Hydroxybenzoate + Pyruvate | cytosol | 4.1.3.40 | - | -
3,4-Dihydroxy-2-butanone-4-phosphate synthase | D-Ribulose 5-phosphate → 3,4-dihydroxy-2-butanone 4-phosphate + Formate + H+ | cytosol | 4.1.99.12 | WP_085066401.1 or WP_085066816.1 | -
Riboflavin synthase | 4-(1-D-Ribitylamino)-5-aminouracil + 3,4-dihydroxy-2-butanone 4-phosphate → 6,7-Dimethyl-8-(1-D-ribityl)lumazine + 2 H2O + Phosphate | cytosol | 2.5.1.78 | WP_033341096.1 and WP_033341098.1 | -
Riboflavin synthase | 2 6,7-Dimethyl-8-(1-D-ribityl)lumazine → 4-(1-D-Ribitylamino)-5-aminouracil + Riboflavin | cytosol | 2.5.1.9 | WP_033341096.1 and WP_033341098.1 | -
Riboflavin kinase | ATP + Riboflavin → ADP + FMN + H+ | cytosol | 2.7.1.26 | WP_033341878.1 or WP_033344711.1 | -
FMN adenylyltransferase | ATP + FMN + H+ → FAD + Diphosphate | cytosol | 2.7.7.2 | WP_033344711.1 | -
FMN reductase | FMN + H+ + NADH → Reduced FMN + NAD+ | cytosol | 1.5.1.42 | WP_033338235.1 or WP_033339719.1 or WP_033344765.1 or WP_033345094.1 | -
FMN reductase | FMN + H+ + NADPH → Reduced FMN + NADP+ | cytosol | 1.5.1.39 | WP_033339719.1 or WP_033344765.1 or WP_033345094.1 | -
Erythrose 4-phosphate dehydrogenase | D-Erythrose 4-phosphate + H2O + NAD+ ⇌ 4-Phospho-D-erythronate + 2 H+ + NADH | cytosol | 1.2.1.72 | WP_033337469.1 | -
Erythronate 4-phosphate (4per) dehydrogenase | 4-Phospho-D-erythronate + NAD+ ⇌ H+ + NADH + 2-Oxo-3-hydroxy-4-phosphobutanoate | cytosol | 1.1.1.290 | WP_051799569.1 | -
O-Phospho-4-hydroxy-L-threonine:2-oxoglutarate aminotransferase | L-Glutamate + 2-Oxo-3-hydroxy-4-phosphobutanoate ⇌ 2-Oxoglutarate + O-Phospho-4-hydroxy-L-threonine | cytosol | 2.6.1.52 | WP_033339394.1 | -
4-Hydroxy-L-threonine synthase | H2O + O-Phospho-4-hydroxy-L-threonine → 4-Hydroxy-L-threonine + Phosphate | cytosol | 4.2.3.1 | WP_033345616.1 | -
FAD reductase | FAD + H+ + NADH → FADH2 + NAD+ | cytosol | 1.5.1.45 | WP_033344349.1 | -
GDP diphosphokinase | ATP + GDP → AMP + H+ + Guanosine 3',5'-bis(diphosphate) | cytosol | 2.7.6.5 | - | -
Guanosine-3',5'-bis(diphosphate) 3'-diphosphatase | H2O + Guanosine 3',5'-bis(diphosphate) → GDP + Diphosphate | cytosol | 3.1.7.2 | WP_085066366.1 | -
Gamma-glutamylcysteine synthetase | ATP + L-Cysteine + L-Glutamate → ADP + Gamma-L-Glutamyl-L-cysteine + H+ + Phosphate | cytosol | 6.3.2.2 | WP_085066308.1 or WP_085066826.1 | -
Glutathione synthetase | ATP + Gamma-L-Glutamyl-L-cysteine + Glycine → ADP + Reduced glutathione + H+ + Phosphate | cytosol | 6.3.2.3 | - | -
Glutathione oxidoreductase | Oxidized glutathione + H+ + NADPH ⇌ 2 Reduced glutathione + NADP+ | cytosol | 1.8.1.7 | - | -
Glutathione hydralase (periplasmic) | Reduced glutathione + H2O → Cys-Gly + L-Glutamate | periplasm | 3.4.19, 3.4.19.13 | WP_033342722.1 or WP_085066826.1 | -
GTP cyclohydrolase I | GTP + H2O → 2-Amino-4-hydroxy-6-(erythro-1,2,3-trihydroxypropyl)dihydropteridine triphosphate + Formate + H+ | cytosol | 3.5.4.16 | WP_051799415.1 | -
Dihydroneopterin triphosphate pyrophosphatase | 2-Amino-4-hydroxy-6-(erythro-1,2,3-trihydroxypropyl)dihydropteridine triphosphate + H2O → Dihydroneopterin monophosphate + H+ + Diphosphate | cytosol | 3.6.1.67 | WP_033340804.1 or WP_033341964.1 or WP_051800107.1 or WP_085066755.1 or WP_085067162.1 | -
Dihydroneopterin monophosphate dephosphorylase | Dihydroneopterin monophosphate + H2O → Dihydroneopterin + Phosphate | cytosol | 3.6.1.- | WP_033341964.1 or WP_033343520.1 or WP_085066755.1 or WP_085067129.1 | -
Dihydroneopterin aldolase reversible | Dihydroneopterin ⇌ 6-hydroxymethyl dihydropterin + Glycolaldehyde | cytosol | 4.1.2.25 | WP_033343618.1 | -
6-hydroxymethyl-dihydropterin pyrophosphokinase | 6-hydroxymethyl dihydropterin + ATP → 6-hydroxymethyl-dihydropterin pyrophosphate + AMP + H+ | cytosol | 2.7.6.3 | - | -
Dihydropteroate synthase | 4-Aminobenzoate + 6-hydroxymethyl-dihydropterin pyrophosphate → Dihydropteroate + Diphosphate | cytosol | 2.5.1.15 | WP_085066904.1 or WP_085067207.1 | -
Dihydrofolate synthase | ATP + Dihydropteroate + L-Glutamate → ADP + 7,8-Dihydrofolate + H+ + Phosphate | cytosol | 6.3.2.17 | WP_033340102.1 or WP_085067179.1 | -
Dihydrofolate reductase | 7,8-Dihydrofolate + H+ + NADPH ⇌ NADP+ + 5,6,7,8-Tetrahydrofolate | cytosol | 1.5.1.3 | WP_033337454.1 | -
GTP cyclohydrolase II (25drapp) | GTP + 3 H2O → 2,5-Diamino-6-(ribosylamino)-4-(3H)-pyrimidinone 5'-phosphate + Formate + 2 H+ + Diphosphate | cytosol | 3.5.4.25 | WP_085066816.1 | -
Diaminohydroxyphosphoribosylaminopryrimidine deaminase (25drapp) | 2,5-Diamino-6-(ribosylamino)-4-(3H)-pyrimidinone 5'-phosphate + H+ + H2O → 5-Amino-6-(5'-phosphoribosylamino)uracil + Ammonium | cytosol | 3.5.4.26 | WP_085066575.1 | -
5-amino-6-(5-phosphoribosylamino)uracil reductase | 5-Amino-6-(5'-phosphoribosylamino)uracil + H+ + NADPH → 5-Amino-6-(5'-phosphoribitylamino)uracil + NADP+ | cytosol | 1.1.1.193 | WP_033340321.1 or WP_033345506.1 or WP_085066575.1 | -
Pyrimidine phosphatase | 5-Amino-6-(5'-phosphoribitylamino)uracil + H2O → 4-(1-D-Ribitylamino)-5-aminouracil + Phosphate | cytosol | 3.1.3.- | - | -
GTP diphosphokinase | ATP + GTP → AMP + Guanosine 3'-diphosphate 5'-triphosphate + H+ | cytosol | 2.7.6.5 | WP_085066269.1 or WP_085066686.1 | -
Guanosine 3'-diphosphate 5'-triphosphate 3'-diphosphatase | Guanosine 3'-diphosphate 5'-triphosphate + H2O → GTP + Diphosphate | cytosol | 3.1.7.2 | WP_085066366.1 | -
Hydroxyethylthiazole kinase | 4-Methyl-5-(2-hydroxyethyl)-thiazole + ATP → 4-Methyl-5-(2-phosphoethyl)-thiazole + ADP + H+ | cytosol | 2.7.1.50 | - | -
Hydroxymethylpyrimidine kinase (ATP) | 4-Amino-5-hydroxymethyl-2-methylpyrimidine + ATP → 4-Amino-2-methyl-5-phosphomethylpyrimidine + ADP + H+ | cytosol | 2.7.1.49 | WP_033342930.1 or WP_033343182.1 | -
Isochorismate synthase | Chorismate ⇌ Isochorismate | cytosol | 5.4.4.2 | WP_033341851.1 | -
Isochorismatase | H2O + Isochorismate → 2,3-Dihydro-2,3-dihydroxybenzoate + Pyruvate | cytosol | 3.3.2.1 | WP_033345075.1 | -
2,3-dihydro-2,3-dihydroxybenzoate dehydrogenase | 2,3-Dihydro-2,3-dihydroxybenzoate + NAD+ ⇌ 2,3-Dihydroxybenzoate + H+ + NADH | cytosol | 1.3.1.28 | WP_033338352.1 or WP_033339717.1 or WP_033341852.1 | -
2,3-dihydroxybenzoate adenylate synthase | 2,3-Dihydroxybenzoate + ATP + H+ → (2,3-Dihydroxybenzoyl)adenylate + Diphosphate | cytosol | 2.7.7.58 | WP_033341850.1 | -
Enterochelin synthase | 3 (2,3-Dihydroxybenzoyl)adenylate + 3 L-seryl-AMP → 6 AMP + Enterochelin + 9 H+ | cytosol | - | WP_033344145.1 | -
Lipoyl(octanoyl) transferase | H+ + Octanoyl-ACP (n-C8:0ACP) → Acyl carrier protein + Octanoate (protein bound) | cytosol | - | WP_033346300.1 | -
Lipoate synthase | [4Fe-4S] iron-sulfur cluster + 2 S-Adenosyl-L-methionine + H+ + NAD+ + Octanoate (protein bound) → [2Fe-2S] iron-sulfur cluster + 2 5'-Deoxyadenosine + 2 Fe2+ + Lipoate (protein bound) + 2 L-Methionine + NADH | cytosol | - | WP_085066748.1 | -
Biotin synthase | [2Fe-2S] iron-sulfur cluster + S-Adenosyl-L-methionine + Dethiobiotin → [2Fe-1S] desulfurated iron-sulfur cluster + Biotin + 5'-Deoxyadenosine + H+ + L-Methionine | cytosol | - | - | -
ISC [2Fe-2S] regeneration | [2Fe-1S] desulfurated iron-sulfur cluster + IscS with bound sulfur + IscU scaffold protein → 4 H+ + IscS sulfur acceptor protein + IscU with bound [2Fe-2S] cluster | cytosol | - | WP_033340382.1 and WP_033341203.1 | -
ISC Cysteine desulfuration | L-Cysteine + IscS sulfur acceptor protein → L-Alanine + IscS with bound sulfur | cytosol | - | WP_033340298.1 or WP_033341203.1 | -
ISC [2Fe-2S] Synthesis II | FADH2 + 2 Fe2+ + 2 IscS with bound sulfur + IscU with bound [2Fe-2S] cluster → FAD + 6 H+ + 2 IscS sulfur acceptor protein + IscU with two bound [2Fe-2S] clusters | cytosol | - | - | -
ISC [4Fe-4S] Reduction | FADH2 + 2 H+ + IscU with two bound [2Fe-2S] clusters → FAD + IscU with bound [4Fe-4S] cluster | cytosol | - | WP_033340382.1 | -
ISC [4Fe-4S] Transfer | 4 H+ + IscU with bound [4Fe-4S] cluster → [4Fe-4S] iron-sulfur cluster + IscU scaffold protein | cytosol | - | - | -
ISC [2Fe-2S] Transfer | 4 H+ + IscU with bound [2Fe-2S] cluster → [2Fe-2S] iron-sulfur cluster + IscU scaffold protein | cytosol | - | - | -
5'-deoxyadenosine nuclosidase | 5'-Deoxyadenosine + H2O → 5'-deoxyribose + Adenine | cytosol | - | WP_033346444.1 | -
Ferrochelatase | Fe2+ + Protoporphyrin → 2 H+ + Protoheme | cytosol | 4.99.1.1 | WP_033340419.1 | -
Sirohydrochlorin ferrochelatase | Fe2+ + Sirohydrochlorin → 3 H+ + Siroheme | cytosol | 4.99.1.4 | WP_033344497.1 | -
3-methyl-2-oxobutanoate hydroxymethyltransferase | 3-Methyl-2-oxobutanoate + H2O + 5,10-Methylenetetrahydrofolate → 2-Dehydropantoate + 5,6,7,8-Tetrahydrofolate | cytosol | 2.1.2.11 | WP_033342230.1 | -
2-dehydropantoate 2-reductase | 2-Dehydropantoate + H+ + NADPH → NADP+ + (R)-Pantoate | cytosol | 1.1.1.169 | WP_033341794.1 or WP_033341896.1 | -
NAD diphosphatase | H2O + NAD+ → AMP + 2 H+ + NMN | cytosol | 3.6.1.9 | WP_033340840.1 or WP_051797921.1 | -
Nicotinamide-nucleotide adenylyltransferase | ATP + H+ + NMN → NAD+ + Diphosphate | cytosol | 2.7.7.18 | WP_033338205.1 | -
NAD kinase | ATP + NAD+ → ADP + H+ + NADP+ | cytosol | 2.7.1.23 | WP_033345270.1 or WP_085067059.1 | -
NAD nucleosidase | H2O + NAD+ → ADPribose + H+ + Nicotinamide | cytosol | 3.5.1.- | - | -
Nicotinamidase | H2O + Nicotinamide → Nicotinate + Ammonium | cytosol | 3.5.1.19 | WP_033339796.1 or WP_033344063.1 or WP_033346313.1 | -
NAD synthase (nh3) | ATP + Deamino-NAD+ + Ammonium → AMP + H+ + NAD+ + Diphosphate | cytosol | 6.3.1.5 | WP_033342229.1 | -
Ribosylnicotinamide kinase | ATP + N Ribosylnicotinamide C11H15N2O5 → ADP + H+ + NMN | cytosol | 2.7.1.22 | WP_033338205.1 or WP_085067201.1 | -
(L-seryl)adenylate synthase | ATP + H+ + L-Serine ⇌ Diphosphate + L-seryl-AMP | cytosol | - | WP_033338808.1 | -
Coproporphyrinogen oxidase (O2 required) | Coproporphyrinogen III + 2 H+ + O2 → 2 CO2 + 2 H2O + Protoporphyrinogen IX | cytosol | 1.3.3.3 | WP_033340057.1 | -
Protoporphyrinogen oxidase (aerobic) | 1.5 O2 + Protoporphyrinogen IX → 3 H2O + Protoporphyrin | cytosol | 1.3.3.4 | WP_033341991.1 or WP_033344811.1 or WP_085066464.1 | -
Glutamate-1-semialdehyde aminotransferase | L-Glutamate 1-semialdehyde ⇌ 5-Amino-4-oxopentanoate | cytosol | 5.4.3.8 | WP_033339280.1 or WP_033340222.1 or WP_085067143.1 | -
Porphobilinogen synthase | 2 5-Amino-4-oxopentanoate → H+ + 2 H2O + Porphobilinogen | cytosol | 4.2.1.24 | WP_033345935.1 | -
Hydroxymethylbilane synthase | H2O + 4 Porphobilinogen → Hydroxymethylbilane + 4 Ammonium | cytosol | 4.3.1.8 | WP_085067258.1 | -
Uroporphyrinogen-III synthase | Hydroxymethylbilane → H2O + Uroporphyrinogen III | cytosol | 4.2.1.75 | WP_033345936.1 | -
Uroporphyrinogen methyltransferase | 2 S-Adenosyl-L-methionine + Uroporphyrinogen III → 2 S-Adenosyl-L-homocysteine + Dihydrosirohydrochlorin + H+ | cytosol | 2.1.1.107 | WP_033344497.1 | -
Sirohydrochlorin dehydrogenase (NAD) | Dihydrosirohydrochlorin + NAD+ → H+ + NADH + Sirohydrochlorin | cytosol | 1.3.1.76 | WP_033344497.1 | -
SHCHD3 | Dihydrosirohydrochlorin + NAD+ → H+ + NADH + Sirohydrochlorin 2 | cytosol | - | WP_033344497.1 | -
Uroporphyrinogen decarboxylase (uroporphyrinogen III) | 4 H+ + Uroporphyrinogen III → 4 CO2 + Coproporphyrinogen III | cytosol | 4.1.1.37 | WP_033344809.1 | -
Glutamyl-tRNA reductase | L-Glutamyl-tRNA(Glu) + H+ + NADPH → L-Glutamate 1-semialdehyde + NADP+ + TRNA (Glu) | cytosol | 1.2.1.70 | WP_033345937.1 | -
Glutamyl-tRNA synthetase | ATP + L-Glutamate + TRNA (Glu) → AMP + L-Glutamyl-tRNA(Glu) + Diphosphate | cytosol | 6.1.1.24 | WP_085066744.1 | -
Pyridoxine 5'-phosphate oxidase | O2 + Pyridoxine 5'-phosphate → Hydrogen peroxide + Pyridoxal 5'-phosphate | cytosol | 1.4.3.5 | WP_033339393.1 or WP_033341540.1 | -
Pyridoxine 5-phosphate phosphatase | H2O + Pyridoxine 5'-phosphate → Phosphate + Pyridoxine | cytosol | 3.1.3.74 | WP_033343182.1 or WP_033345347.1 or WP_051797991.1 | -
Pyridoxine kinase | ATP + Pyridoxine → ADP + H+ + Pyridoxine 5'-phosphate | cytosol | 2.7.1.35 | WP_033343182.1 | -

Genes: WP_051799837.1, WP_033345616.1, WP_033346444.1, WP_033339141.1, WP_033339140.1, WP_051798497.1, WP_033342836.1, WP_033340321.1, WP_033345506.1, WP_085066575.1, WP_033338810.1, WP_033343560.1, WP_033344848.1, WP_033337579.1, WP_033343705.1, WP_033340057.1, WP_085066401.1, WP_085066816.1, WP_033338352.1, WP_033339717.1, WP_033341852.1, WP_033341850.1, WP_033337454.1, WP_033340102.1, WP_085067179.1, WP_033339275.1, WP_033339276.1, WP_033343618.1, WP_085066904.1, WP_085067207.1, WP_033337368.1, WP_033346386.1, WP_051797479.1, WP_085066909.1, WP_033340313.1, WP_033340782.1, WP_033341964.1, WP_033343520.1, WP_085066755.1, WP_085067129.1, WP_033340804.1, WP_051800107.1, WP_085067162.1, WP_085066481.1, WP_033341794.1, WP_033341896.1, WP_033343842.1, WP_033344798.1, WP_033337469.1, WP_033344145.1, WP_033344349.1, WP_033340419.1, WP_033344711.1, WP_033338235.1, WP_033339719.1, WP_033344765.1, WP_033345094.1, WP_033339280.1, WP_033340222.1, WP_085067143.1, WP_085066366.1, WP_085066308.1, WP_085066826.1, WP_033345937.1, WP_085066744.1, WP_033340771.1, WP_033343498.1, WP_033342722.1, WP_051799415.1, WP_085066269.1, WP_085066686.1, WP_085067258.1, WP_033342930.1, WP_033343182.1, WP_051797991.1, WP_033340382.1, WP_033341203.1, WP_033341851.1, WP_033345075.1, WP_033340298.1, WP_033343501.1, WP_033346300.1, WP_085066748.1, WP_033343841.1, WP_051799001.1, WP_033342402.1, WP_033342230.1, WP_033340840.1, WP_051797921.1, WP_033345270.1, WP_085067059.1, WP_033342229.1, WP_033338205.1, WP_033339796.1, WP_033344063.1, WP_033346313.1, WP_033343561.1, WP_033339394.1, WP_033343558.1, WP_033339393.1, WP_033341540.1, WP_033345347.1, WP_051799569.1, WP_033343562.1, WP_033345935.1, WP_033341756.1, WP_033342251.1, WP_051799649.1, WP_033341991.1, WP_033344811.1, WP_085066464.1, WP_033343891.1, WP_033341197.1, WP_033341878.1, WP_033341096.1, WP_033341098.1, WP_085067201.1, WP_033338808.1, WP_033344497.1, WP_033345941.1, WP_033342838.1, WP_033342931.1, WP_051799205.1, WP_033343972.1, WP_085066834.1, WP_033345936.1, WP_033344809.1

Subsystem: Cofactor and Prosthetic Group Biosynthesis